# Photosynthesis > calvin cycle > transketolase

Organism: Oryza brachyantha
Source: MapMan bin assignment (PLAZA 5.0)

Genes assigned to this bin (2):
- LOC102708724 (transketolase, chloroplastic)
- LOC102710968 (transketolase, chloroplastic-like)

Identifier: 1.2.7
Parent bin: Photosynthesis > calvin cycle
